Organism: Planktotalea frisia. Proteins placed by automatic annotation (unreviewed entries).

Sub-pathway: protein N(6)-(lipoyl)lysine from octanoyl-[acyl-carrier-protein]
Step 1 of 2: lipoyl(octanoyl) transferase (EC 2.3.1.181). Genes: lipB (PFRI_14100, A0A1L9NYR0)
  octanoyl-[ACP] + L-lysyl-[protein] = N(6)-octanoyl-L-lysyl-[protein] + holo-[ACP] + H(+) [RHEA:17665]
Step 2 of 2: lipoyl synthase (EC 2.8.1.8). Genes: lipA (PFRI_15270, A0A1L9NYC1)
  [[Fe-S] cluster scaffold protein carrying a second [4Fe-4S](2+) cluster] + N(6)-octanoyl-L-lysyl-[protein] + 2 oxidized [2Fe-2S]-[ferredoxin] + 2 S-adenosyl-L-methionine + 4 H(+) = [[Fe-S] cluster scaffold protein] + N(6)-[(R)-dihydrolipoyl]-L-lysyl-[protein] + 4 Fe(3+) + 2 hydrogen sulfide + 2 5'-deoxyadenosine + 2 L-methionine + 2 reduced [2Fe-2S]-[ferredoxin] [RHEA:16585]

Pathway: protein lipoylation via endogenous pathway (protein modification) in Planktotalea frisia.
